DUMP biosynthesis in Oceanisphaera psychrotolerans

Class: Pyrimidine metabolism. Proteins placed by automatic annotation (unreviewed entries).

Sub-pathway: dUMP from dCTP (dUTP route)
Step 1 of 2: dCTP deaminase (EC 3.5.4.13). Genes: dcd (BFR47_09070, A0A1J4QHN1)
  dCTP + H2O + H(+) = dUTP + NH4(+) [RHEA:22680]
Step 2 of 2: dUTP diphosphatase (EC 3.6.1.23). Genes: dut (BFR47_12210, A0A1J4QHU3)
  dUTP + H2O = dUMP + diphosphate + H(+) [RHEA:10248]
